# Protein modification > cysteine disulfide formation > endoplasmic reticulum > protein disulfide isomerase (PDI-B)

Organism: Spirodela polyrhiza
Source: MapMan bin assignment (PLAZA 5.0)

Genes assigned to this bin (1):
- Spipo7G0042200

Identifier: 18.12.1.3
Parent bin: Protein modification > cysteine disulfide formation > endoplasmic reticulum
